MapMan bin: Protein translocation > nucleus > nucleocytoplasmic transport > nuclear pore complex (NPC) > outer ring
Species: Secale cereale
Database: MapMan bin assignment (PLAZA 5.0)
Identifier: 23.5.1.1.1
Parent bin: Protein translocation > nucleus > nucleocytoplasmic transport > nuclear pore complex (NPC)
Child terms with annotated genes: Protein translocation > nucleus > nucleocytoplasmic transport > nuclear pore complex (NPC) > outer ring > scaffold nucleoporin (NUP160) (1); Protein translocation > nucleus > nucleocytoplasmic transport > nuclear pore complex (NPC) > outer ring > scaffold nucleoporin (ELYS) (2); Protein translocation > nucleus > nucleocytoplasmic transport > nuclear pore complex (NPC) > outer ring > scaffold nucleoporin (NUP107) (1); Protein translocation > nucleus > nucleocytoplasmic transport > nuclear pore complex (NPC) > outer ring > scaffold nucleoporin (NUP133) (1); Protein translocation > nucleus > nucleocytoplasmic transport > nuclear pore complex (NPC) > outer ring > scaffold nucleoporin (NUP96/MOS3) (1); Protein translocation > nucleus > nucleocytoplasmic transport > nuclear pore complex (NPC) > outer ring > scaffold nucleoporin (NUP75/85) (1); Protein translocation > nucleus > nucleocytoplasmic transport > nuclear pore complex (NPC) > outer ring > scaffold nucleoporin (NUP43) (1); Protein translocation > nucleus > nucleocytoplasmic transport > nuclear pore complex (NPC) > outer ring > scaffold nucleoporin (SEH1) (1); Protein translocation > nucleus > nucleocytoplasmic transport > nuclear pore complex (NPC) > outer ring > scaffold nucleoporin (ALADIN) (1); Protein translocation > nucleus > nucleocytoplasmic transport > nuclear pore complex (NPC) > outer ring > scaffold nucleoporin (RAE1) (2)

Protein translocation > nucleus > nucleocytoplasmic transport > nuclear pore complex (NPC) > outer ring > scaffold nucleoporin (NUP160) (1):
GWHGASIY031064

Protein translocation > nucleus > nucleocytoplasmic transport > nuclear pore complex (NPC) > outer ring > scaffold nucleoporin (ELYS) (2):
- GWHGASIY018585
- GWHGASIY018600

Protein translocation > nucleus > nucleocytoplasmic transport > nuclear pore complex (NPC) > outer ring > scaffold nucleoporin (NUP107) (1):
GWHGASIY022995

Protein translocation > nucleus > nucleocytoplasmic transport > nuclear pore complex (NPC) > outer ring > scaffold nucleoporin (NUP133) (1):
- GWHGASIY038242

Protein translocation > nucleus > nucleocytoplasmic transport > nuclear pore complex (NPC) > outer ring > scaffold nucleoporin (NUP96/MOS3) (1):
GWHGASIY037724

Protein translocation > nucleus > nucleocytoplasmic transport > nuclear pore complex (NPC) > outer ring > scaffold nucleoporin (NUP75/85) (1):
GWHGASIY015812

Protein translocation > nucleus > nucleocytoplasmic transport > nuclear pore complex (NPC) > outer ring > scaffold nucleoporin (NUP43) (1):
- GWHGASIY000339

Protein translocation > nucleus > nucleocytoplasmic transport > nuclear pore complex (NPC) > outer ring > scaffold nucleoporin (SEH1) (1):
- GWHGASIY015214

Protein translocation > nucleus > nucleocytoplasmic transport > nuclear pore complex (NPC) > outer ring > scaffold nucleoporin (ALADIN) (1):
- GWHGASIY025417

Protein translocation > nucleus > nucleocytoplasmic transport > nuclear pore complex (NPC) > outer ring > scaffold nucleoporin (RAE1) (2):
GWHGASIY000254, GWHGASIY015314
